Phospholipid metabolism in Mycetocola zhadangensis

Class: Lipid metabolism. Proteins placed by automatic annotation (unreviewed entries).

Other members. Genes: pgsA (D9V28_13030, A0A3L7IUY8), pgsA (D9V28_05670, A0A3L7J744)
